Organism: Mus musculus
Source: Rat Genome Database disease ontology annotations
Evidence codes: ISO sequence orthology

Genes annotated directly (1):
- Smarce1 (SWI/SNF related BAF chromatin remodeling complex subunit E1): ISO from OMIM; ISO from ClinVar PMID:23929686

Disease: Coffin-Siris syndrome 5
A Coffin-Siris syndrome characterized by delayed psychomotor development, intellectual disability, coarse facial features, and hypoplasia of the distal phalanges, particularly the fifth digit that has material basis in heterozygous mutation in the SMARCE1 gene on chromosome 17q21.2.
Identifier: DOID:0112368
Synonyms: CSS5
Parent terms: is a Coffin-Siris syndrome
